A KEGG organism pathway
Organism: Kosakonia oryzendophytica (Prokaryotes > Bacteria > Enterobacteria > Kosakonia)
Genes are placed on KEGG's reference pathway by orthology. The organism may not use every step.
Only part of this genome's gene assignments is listed here.

Reaction sequence 1:
1. D-Fructose 6-phosphate => D-Glucosamine 6-phosphate. L-Glutamine + D-Fructose 6-phosphate <=> L-Glutamate + D-Glucosamine 6-phosphate (R00768, EC 2.6.1.16). Catalysed by glutamine---fructose-6-phosphate transaminase (isomerizing): glmS (O9K67_24505).
2. D-Glucosamine 6-phosphate <=> alpha-D-Glucosamine 1-phosphate. alpha-D-Glucosamine 1-phosphate <=> D-Glucosamine 6-phosphate (R02060, EC 5.4.2.10). Catalysed by phosphoglucosamine mutase: glmM (O9K67_02960).
3. alpha-D-Glucosamine 1-phosphate => N-Acetyl-alpha-D-glucosamine 1-phosphate. Acetyl-CoA + alpha-D-Glucosamine 1-phosphate <=> CoA + N-Acetyl-alpha-D-glucosamine 1-phosphate (R05332, EC 2.3.1.157). Catalysed by bifunctional UDP-N-acetylglucosamine pyrophosphorylase / glucosamine-1-phosphate N-acetyltransferase: glmU (O9K67_24500).
4. N-Acetyl-alpha-D-glucosamine 1-phosphate => UDP-N-acetyl-alpha-D-glucosamine. UTP + N-Acetyl-alpha-D-glucosamine 1-phosphate <=> Diphosphate + UDP-N-acetyl-alpha-D-glucosamine (R00416, EC 2.7.7.23). Catalysed by bifunctional UDP-N-acetylglucosamine pyrophosphorylase / glucosamine-1-phosphate N-acetyltransferase: glmU.
5. UDP-N-acetyl-alpha-D-glucosamine => UDP-N-acetyl-3-(1-carboxyvinyl)-D-glucosamine. Phosphoenolpyruvate + UDP-N-acetyl-alpha-D-glucosamine <=> UDP-N-acetyl-3-(1-carboxyvinyl)-D-glucosamine + Orthophosphate (R00660, EC 2.5.1.7). Catalysed by UDP-N-acetylglucosamine 1-carboxyvinyltransferase: murA (O9K67_02890).
6. UDP-N-acetyl-3-(1-carboxyvinyl)-D-glucosamine => UDP-N-acetylmuramate. UDP-N-acetylmuramate + NAD+ <=> UDP-N-acetyl-3-(1-carboxyvinyl)-D-glucosamine + NADH + H+ (R03191, EC 1.3.1.98). Catalysed by UDP-N-acetylmuramate dehydrogenase: murB (O9K67_23395). Alternatively: UDP-N-acetylmuramate + NADP+ <=> UDP-N-acetyl-3-(1-carboxyvinyl)-D-glucosamine + NADPH + H+ (R03192, EC 1.3.1.98). Catalysed by UDP-N-acetylmuramate dehydrogenase: murB.

Reaction sequence 2:
1. alpha-D-Glucose => alpha-D-Glucose 6-phosphate. ATP + alpha-D-Glucose <=> ADP + alpha-D-Glucose 6-phosphate (R01786, EC 2.7.1.2). Catalysed by glucokinase: glk (O9K67_07435).
2. alpha-D-Glucose 6-phosphate <=> D-Glucose 1-phosphate. D-Glucose 1-phosphate <=> alpha-D-Glucose 6-phosphate (R00959, EC 5.4.2.2). Catalysed by phosphoglucomutase: pgm (O9K67_17300).
3. D-Glucose 1-phosphate <=> UDP-glucose. UTP + D-Glucose 1-phosphate <=> Diphosphate + UDP-glucose (R00289, EC 2.7.7.9). Catalysed by UTP--glucose-1-phosphate uridylyltransferase: galU (O9K67_04390), galF (O9K67_08630), galU (O9K67_11450).

Reaction sequence 3:
1. D-Fructose 6-phosphate <=> D-Mannose 6-phosphate. D-Mannose 6-phosphate <=> D-Fructose 6-phosphate (R00772, EC 5.3.1.8). Catalysed by mannose-6-phosphate isomerase: manA (O9K67_13705).
2. D-Mannose 6-phosphate <=> D-Mannose 1-phosphate (R01818, EC 5.4.2.8). Catalysed by phosphomannomutase: cpsG (O9K67_08600).
3. D-Mannose 1-phosphate <=> GDP-mannose. GTP + D-Mannose 1-phosphate <=> Diphosphate + GDP-mannose (R00885, EC 2.7.7.13). Catalysed by mannose-1-phosphate guanylyltransferase: cpsB (O9K67_08595).

Reaction sequence 4:
1. alpha-D-Galactose => alpha-D-Galactose 1-phosphate. ATP + alpha-D-Galactose <=> ADP + alpha-D-Galactose 1-phosphate (R01092, EC 2.7.1.6). Catalysed by galactokinase: galK (O9K67_17060).
2. alpha-D-Galactose 1-phosphate <=> UDP-alpha-D-galactose. UDP-glucose + alpha-D-Galactose 1-phosphate <=> D-Glucose 1-phosphate + UDP-alpha-D-galactose (R00955, EC 2.7.7.12). Catalysed by UDPglucose--hexose-1-phosphate uridylyltransferase: galT (O9K67_17055).

Reaction sequence 5:
1. UDP-glucose => UDP-glucuronate. UDP-glucose + H2O + 2 NAD+ <=> UDP-glucuronate + 2 NADH + 2 H+ (R00286, EC 1.1.1.22). Catalysed by UDPglucose 6-dehydrogenase: ugd (O9K67_08725).
2. UDP-glucuronate <=> UDP-D-galacturonate (R01385, EC 5.1.3.6). Catalysed by UDP-glucuronate 4-epimerase: O9K67_08730.

Further reactions:
- 1,6-Anhydro-N-acetyl-beta-muramate => N-Acetylmuramic acid 6-phosphate. ATP + 1,6-Anhydro-N-acetyl-beta-muramate + H2O <=> ADP + N-Acetylmuramic acid 6-phosphate (R12755, EC 2.7.1.170). Catalysed by anhydro-N-acetylmuramic acid kinase: anmK (O9K67_13810).
- N-Acetyl-D-glucosamine => N-Acetyl-D-glucosamine 6-phosphate. ATP + N-Acetyl-D-glucosamine <=> ADP + N-Acetyl-D-glucosamine 6-phosphate (R01201, EC 2.7.1.59). Catalysed by N-acetylglucosamine kinase: nagK (O9K67_14950).
- UDP-glucose <=> UDP-alpha-D-galactose (R00291, EC 5.1.3.2). Catalysed by UDP-glucose 4-epimerase: galE (O9K67_17050).
- D-Glucosamine 6-phosphate => D-Fructose 6-phosphate. D-Glucosamine 6-phosphate + H2O <=> D-Fructose 6-phosphate + Ammonia (R00765, EC 3.5.99.6). Catalysed by glucosamine-6-phosphate deaminase: nagB (O9K67_17355).
- UDP-N-acetyl-alpha-D-glucosamine <=> UDP-N-acetyl-D-mannosamine (R00420, EC 5.1.3.14). Catalysed by UDP-N-acetylglucosamine 2-epimerase (non-hydrolysing): wecB (O9K67_23725).
- N-Acetyl-D-glucosamine 6-phosphate => D-Glucosamine 6-phosphate. N-Acetyl-D-glucosamine 6-phosphate + H2O <=> D-Glucosamine 6-phosphate + Acetate (R02059, EC 3.5.1.25). Catalysed by N-acetylglucosamine-6-phosphate deacetylase: nagA (O9K67_17360).
- N-Acetyl-D-glucosamine => N-Acetyl-D-glucosamine 6-phosphate. Protein N(pi)-phospho-L-histidine + N-Acetyl-D-glucosamine <=> Protein histidine + N-Acetyl-D-glucosamine 6-phosphate (R05199, EC 2.7.1.193). Catalysed by sugar PTS system EIIA component: crr (O9K67_07040); N-acetylglucosamine PTS system EIICBA or EIICB component: nagE (O9K67_17350).
- Chitobiose => N-Acetyl-D-glucosamine. Chitobiose + H2O <=> 2 N-Acetyl-D-glucosamine (R00022, EC 3.2.1.52). Catalysed by beta-N-acetylhexosaminidase: nagZ (O9K67_15010).
- N-Acetylmuramate => N-Acetylmuramic acid 6-phosphate. N-Acetylmuramate + Protein N(pi)-phospho-L-histidine <=> N-Acetylmuramic acid 6-phosphate + Protein histidine (R08559, EC 2.7.1.192). Catalysed by sugar PTS system EIIA component: crr; N-acetylmuramic acid PTS system EIICB component: murP (O9K67_21435).
- alpha-D-Glucose 6-phosphate <=> beta-D-Fructose 6-phosphate (R02740, EC 5.3.1.9). Catalysed by glucose-6-phosphate isomerase: pgi (O9K67_23095).
- alpha-D-Glucose 6-phosphate <=> D-Fructose 6-phosphate (R13199, EC 5.3.1.9). Catalysed by glucose-6-phosphate isomerase: pgi.
- D-Glucose 1-phosphate <=> ADP-glucose. ATP + D-Glucose 1-phosphate <=> Diphosphate + ADP-glucose (R00948, EC 2.7.7.27). Catalysed by glucose-1-phosphate adenylyltransferase: glgC (O9K67_01865).
- D-Glucose 1-phosphate => dTDP-glucose. dTTP + D-Glucose 1-phosphate <=> Diphosphate + dTDP-glucose (R02328, EC 2.7.7.24). Catalysed by glucose-1-phosphate thymidylyltransferase: rfbA (O9K67_08640).
- D-Mannose => D-Mannose 6-phosphate. Protein N(pi)-phospho-L-histidine + D-Mannose <=> Protein histidine + D-Mannose 6-phosphate (R02630, EC 2.7.1.191). Catalysed by mannose PTS system EIIAB component: manX (O9K67_10560); mannose PTS system EIIC component: O9K67_10555; mannose PTS system EIID component: O9K67_10550.
- D-Fructose => D-Fructose 6-phosphate. ATP + D-Fructose <=> ADP + D-Fructose 6-phosphate (R00760, EC 2.7.1.4). Catalysed by fructokinase: O9K67_05570, mak (O9K67_19455).
- D-Glucose => alpha-D-Glucose 6-phosphate. Protein N(pi)-phospho-L-histidine + D-Glucose <=> Protein histidine + alpha-D-Glucose 6-phosphate (R02738, EC 2.7.1.199). Catalysed by sugar PTS system EIIA component: crr; glucose PTS system EIICB or EIICBA component: ptsG (O9K67_15040); glucose PTS system EIICBA or EIICB component: O9K67_18725.

This pathway is Amino sugar and nucleotide sugar metabolism - Kosakonia oryzendophytica.
KEGG pathway koo00520
Class: Metabolism > Glycan biosynthesis and metabolism

Modules complete in this genome:
- UDP-Glc biosynthesis, Glc => UDP-Glc (M00549)
- UDP-Gal biosynthesis, Gal => UDP-Gal (M00554)
- UDP-GlcNAc biosynthesis, prokaryotes, Fru-6P => UDP-GlcNAc (M00909)
- UDP-MurNAc biosynthesis, Fru-6P => UDP-MurNAc (M00995)
- UDP-GlcA/GalA biosynthesis, UDP-Glc => UDP-GlcA => UDP-GalA (M00999)
- GDP-Man biosynthesis, Fru-6P => GDP-Man (M01000)
